RNA processing > pre-mRNA splicing > U6-associated LSm accessory ribonucleoprotein complex > component LSm7
Malus domestica, MapMan bin assignment (PLAZA 5.0)

Identifier: 16.2.3.7
Parent bin: RNA processing > pre-mRNA splicing > U6-associated LSm accessory ribonucleoprotein complex

Genes assigned to this bin (2):
- MD02G1314900
- MD07G1007200
